Secondary metabolism > phenolics > flavonoid biosynthesis > dihydroflavonols > flavanone 3-hydroxylase
Zea mays, MapMan bin assignment (PLAZA 5.0)

Identifier: 9.2.2.5.3
Parent bin: Secondary metabolism > phenolics > flavonoid biosynthesis > dihydroflavonols

Genes assigned to this bin (1):
- LOC542712 (uncharacterized LOC542712)
